# RNA biosynthesis > transcriptional regulation > transcription factor (ARR-B)

Organism: Brachypodium distachyon
Source: MapMan bin assignment (PLAZA 5.0)

Genes assigned to this bin (9):
- Bradi1g30805
- LOC100821963 (two-component response regulator ORR21)
- LOC100824670 (two-component response regulator ORR26)
- LOC100826162 (uncharacterized LOC100826162)
- LOC100828175 (two-component response regulator ORR22)
- LOC100829000 (two-component response regulator ORR23)
- LOC100846210 (two-component response regulator ORR24)
- LOC104581378 (two-component response regulator ORR24)
- LOC112269910 (two-component response regulator ORR24-like)

Identifier: 15.5.23
Parent bin: RNA biosynthesis > transcriptional regulation
